Inorganic Ion Transport and Metabolism in Anaerobranca californiensis DSM 14826
Subsystem of EMBL GEMs Anaerobranca californiensis DSM 14826, a genome-scale metabolic model of Anaerobranca californiensis DSM 14826. It holds 20 reactions and 7 genes.
The model file names no subsystems; reactions are grouped by the subsystem or pathway that their identifiers have in BiGG, VMH, KEGG or MetaCyc, so a group may be only a fragment of its pathway.

reaction | equation | compartment | EC | gene rule | PMID
CAt6pp: Calcium / sodium antiporter (1:1) | Calcium [cytosol] + Sodium [periplasm] <-> Sodium [cytosol] + Calcium [periplasm] | several | - | WP_072906350.1 | -
CLt3_2pp: Chloride transport out via proton antiport (2:1) (periplasm) | H+ [cytosol] + 2 Chloride [periplasm] -> 2 Chloride [cytosol] + H+ [periplasm] | several | - | - | -
CU2tpp: Copper transport in via permease (no H+) | Cu2+ [periplasm] -> Cu2+ [cytosol] | several | - | WP_084672447.1 | -
FE2abcpp: Iron (II) transport via ABC system (periplasm) | ATP [cytosol] + H2O [cytosol] + Fe2+ [periplasm] -> ADP [cytosol] + Fe2+ [cytosol] + H+ [cytosol] + Phosphate [cytosol] | several | - | WP_072907010.1 | -
FE2tpp: Iron (+2) transport in via permease (no H+) | Fe2+ [periplasm] -> Fe2+ [cytosol] | several | - | WP_084672447.1 | -
Kt2pp: Potassium transport in via proton symport (periplasm) | H+ [periplasm] + Potassium [periplasm] -> H+ [cytosol] + Potassium [cytosol] | several | - | WP_072907640.1 | -
MG2uabcpp: Magnesium (Mg+2) ABC transporter (ubtake, periplasm) | ATP [cytosol] + H2O [cytosol] + Magnesium [periplasm] -> ADP [cytosol] + H+ [cytosol] + Magnesium [cytosol] + Phosphate [cytosol] | several | 3.6.3.2 | WP_072906648.1 | -
MOBDabcpp: Molybdate transport via ABC system (periplasm) | ATP [cytosol] + H2O [cytosol] + Molybdate [periplasm] -> ADP [cytosol] + H+ [cytosol] + Molybdate [cytosol] + Phosphate [cytosol] | several | 3.6.3.29 | - | -
NH4tpp: Ammonia reversible transport (periplasm) | Ammonium [periplasm] <-> Ammonium [cytosol] | several | - | none (spontaneous) | -
NI2t3pp: Nickle (Ni+2) transport out via proton antiport (periplasm) | Nickel [cytosol] + H+ [periplasm] -> H+ [cytosol] + Nickel [periplasm] | several | - | WP_084672481.1 | -
SO4t2pp: Sulfate transport in via proton symport (periplasm to cytoplasm) | H+ [periplasm] + Sulfate [periplasm] -> H+ [cytosol] + Sulfate [cytosol] | several | - | - | -
CD2t3pp: Cadmium (Cd+2) transport out via proton antiport (periplasm) | Cadmium [cytosol] + H+ [periplasm] -> H+ [cytosol] + Cadmium [periplasm] | several | - | WP_084672481.1 | -
CD2tpp: Cadmium (+2) transport in via permease (no H+) | Cadmium [periplasm] -> Cadmium [cytosol] | several | - | WP_084672447.1 | -
COBALT2t3pp: Cobalt (Co+2) transport out via proton antiport (periplasm) | Co2+ [cytosol] + H+ [periplasm] -> H+ [cytosol] + Co2+ [periplasm] | several | - | WP_084672481.1 | -
COBALT2tpp: Cobalt transport in via permease (no H+) | Co2+ [periplasm] -> Co2+ [cytosol] | several | - | WP_084672447.1 | -
MN2t3pp: Manganese (Mn+2) transport out via proton antiport (periplasm) | Mn2+ [cytosol] + H+ [periplasm] -> H+ [cytosol] + Mn2+ [periplasm] | several | - | WP_084672481.1 | -
MN2tpp: Manganese transport in via permease (no H+) | Mn2+ [periplasm] -> Mn2+ [cytosol] | several | - | WP_084672447.1 | -
ZN2abcpp: Zinc (Zn+2) ABC transporter, efflux (periplasm) | ATP [cytosol] + H2O [cytosol] + Zinc [cytosol] -> ADP [cytosol] + H+ [cytosol] + Phosphate [cytosol] + Zinc [periplasm] | several | 3.6.3.5 | WP_072908431.1 | -
ZN2tpp: Zinc transport in via permease (no H+) | Zinc [periplasm] -> Zinc [cytosol] | several | - | WP_084672447.1 | -
ZN2t3pp: Zinc (Zn+2) transport out via proton antiport (periplasm) | Zinc [cytosol] + H+ [periplasm] -> H+ [cytosol] + Zinc [periplasm] | several | - | WP_084672481.1 | -

Genes: WP_072906350.1, WP_084672481.1, WP_084672447.1, WP_072907010.1, WP_072907640.1, WP_072906648.1, WP_072908431.1